Urea cycle in Alkalibacillus haloalkaliphilus

Class: Nitrogen metabolism. Proteins placed by automatic annotation (unreviewed entries).

Sub-pathway: L-ornithine and urea from L-arginine
Step 1 of 1: arginase (EC 3.5.3.1). Genes: rocF (AHA02nite_21850, A0A511W5M9)
  L-arginine + H2O = urea + L-ornithine [RHEA:20569]
